Peptidoglycan biosynthesis in Clostridium saccharobutylicum DSM 13864

Class: Cell wall biogenesis. Proteins placed by automatic annotation (unreviewed entries).

Member: D-alanine--D-alanine ligase (EC 6.3.2.4). Genes: ddl (CLSA_c40500, U5MWP5)
  2 D-alanine + ATP = D-alanyl-D-alanine + ADP + phosphate + H(+) [RHEA:11224]
Member: UDP-N-acetylmuramate dehydrogenase (EC 1.3.1.98). Genes: murB (CLSA_c42970, U5N0D9)
  UDP-N-acetyl-alpha-D-muramate + NADP(+) = UDP-N-acetyl-3-O-(1-carboxyvinyl)-alpha-D-glucosamine + NADPH + H(+) [RHEA:12248]
Member: glutamate racemase (EC 5.1.1.3). Genes: murI (CLSA_c00480, U5MN57)
  L-glutamate = D-glutamate [RHEA:12813]
Member: UDP-N-acetylmuramoyl-L-alanine--D-glutamate ligase (EC 6.3.2.9). Genes: murD (CLSA_c01480, U5ML00)
  UDP-N-acetyl-alpha-D-muramoyl-L-alanine + D-glutamate + ATP = UDP-N-acetyl-alpha-D-muramoyl-L-alanyl-D-glutamate + ADP + phosphate + H(+) [RHEA:16429]
Member: UDP-N-acetylglucosamine 1-carboxyvinyltransferase (EC 2.5.1.7). Genes: murA2 (CLSA_c05180, U5MPE0), murA1 (CLSA_c45100, U5N113)
  phosphoenolpyruvate + UDP-N-acetyl-alpha-D-glucosamine = UDP-N-acetyl-3-O-(1-carboxyvinyl)-alpha-D-glucosamine + phosphate [RHEA:18681]
Member: UDP-N-acetylmuramate--L-alanine ligase (EC 6.3.2.8). Genes: murC (CLSA_c01030, U5MNA6)
  UDP-N-acetyl-alpha-D-muramate + L-alanine + ATP = UDP-N-acetyl-alpha-D-muramoyl-L-alanine + ADP + phosphate + H(+) [RHEA:23372]
Member: UDP-N-acetylmuramoyl-L-alanyl-D-glutamate--2,6-diaminopimelate ligase (EC 6.3.2.13). Genes: murE2 (CLSA_c27320, U5MT41), murE3 (CLSA_c31470, U5MUB0)
  UDP-N-acetyl-alpha-D-muramoyl-L-alanyl-D-glutamate + meso-2,6-diaminopimelate + ATP = UDP-N-acetyl-alpha-D-muramoyl-L-alanyl-gamma-D-glutamyl-meso-2,6-diaminopimelate + ADP + phosphate + H(+) [RHEA:23676]
Member: peptidoglycan glycosyltransferase (EC 2.4.99.28). Genes: pbpA1 (CLSA_c11370, U5MNP4), pbpD (CLSA_c28980, U5MTE0)
  [GlcNAc-(1->4)-Mur2Ac(oyl-L-Ala-gamma-D-Glu-L-Lys-D-Ala-D-Ala)](n)-di-trans,octa-cis-undecaprenyl diphosphate + beta-D-GlcNAc-(1->4)-Mur2Ac(oyl-L-Ala-gamma-D-Glu-L-Lys-D-Ala-D-Ala)-di-trans,octa-cis-undecaprenyl diphosphate = [GlcNAc-(1->4)-Mur2Ac(oyl-L-Ala-gamma-D-Glu-L-Lys-D-Ala-D-Ala)](n+1)-di-trans,octa-cis-undecaprenyl diphosphate + di-trans,octa-cis-undecaprenyl diphosphate + H(+) [RHEA:23708]
Member: UDP-N-acetylmuramoyl-tripeptide--D-alanyl-D-alanine ligase (EC 6.3.2.10). Genes: murF (CLSA_c27310, U5MW74)
  D-alanyl-D-alanine + UDP-N-acetyl-alpha-D-muramoyl-L-alanyl-gamma-D-glutamyl-meso-2,6-diaminopimelate + ATP = UDP-N-acetyl-alpha-D-muramoyl-L-alanyl-gamma-D-glutamyl-meso-2,6-diaminopimeloyl-D-alanyl-D-alanine + ADP + phosphate + H(+) [RHEA:28374]
Member: phospho-N-acetylmuramoyl-pentapeptide-transferase (EC 2.7.8.13). Genes: mraY (CLSA_c27300, U5MVN2)
  UDP-N-acetyl-alpha-D-muramoyl-L-alanyl-gamma-D-glutamyl-meso-2,6-diaminopimeloyl-D-alanyl-D-alanine + di-trans,octa-cis-undecaprenyl phosphate = di-trans,octa-cis-undecaprenyl diphospho-N-acetyl-alpha-D-muramoyl-L-alanyl-D-glutamyl-meso-2,6-diaminopimeloyl-D-alanyl-D-alanine + UMP [RHEA:28386]
Member: undecaprenyldiphospho-muramoylpentapeptide beta-N-acetylglucosaminyltransferase (EC 2.4.1.227). Genes: murG (CLSA_c39920, U5MZM5)
  di-trans,octa-cis-undecaprenyl diphospho-N-acetyl-alpha-D-muramoyl-L-alanyl-D-glutamyl-meso-2,6-diaminopimeloyl-D-alanyl-D-alanine + UDP-N-acetyl-alpha-D-glucosamine = di-trans,octa-cis-undecaprenyl diphospho-[N-acetyl-alpha-D-glucosaminyl-(1->4)]-N-acetyl-alpha-D-muramoyl-L-alanyl-D-glutamyl-meso-2,6-diaminopimeloyl-D-alanyl-D-alanine + UDP + H(+) [RHEA:31227]
Member: lipid II isoglutaminyl synthase (glutamine-hydrolyzing) (EC 6.3.5.13); glutaminase (EC 3.5.1.2). Genes: gatD (CLSA_c12180, U5MRB9)
  beta-D-GlcNAc-(1->4)-Mur2Ac(oyl-L-Ala-gamma-D-Glu-L-Lys-D-Ala-D-Ala)-di-trans,octa-cis-undecaprenyl diphosphate + L-glutamine + ATP + H2O = beta-D-GlcNAc-(1->4)-Mur2Ac(oyl-L-Ala-D-isoglutaminyl-L-Lys-D-Ala-D-Ala)-di-trans,octa-cis-undecaprenyl diphosphate + L-glutamate + ADP + phosphate + H(+) [RHEA:57928]
  L-glutamine + H2O = L-glutamate + NH4(+) [RHEA:15889]
Member: lipid II isoglutaminyl synthase (glutamine-hydrolyzing) (EC 6.3.5.13). Genes: murE1 (CLSA_c12190, U5MS00)
  beta-D-GlcNAc-(1->4)-Mur2Ac(oyl-L-Ala-gamma-D-Glu-L-Lys-D-Ala-D-Ala)-di-trans,octa-cis-undecaprenyl diphosphate + L-glutamine + ATP + H2O = beta-D-GlcNAc-(1->4)-Mur2Ac(oyl-L-Ala-D-isoglutaminyl-L-Lys-D-Ala-D-Ala)-di-trans,octa-cis-undecaprenyl diphosphate + L-glutamate + ADP + phosphate + H(+) [RHEA:57928]
  beta-D-GlcNAc-(1->4)-Mur2Ac(oyl-L-Ala-gamma-D-Glu-L-Lys-D-Ala-D-Ala)-di-trans,octa-cis-undecaprenyl diphosphate + ATP = beta-D-GlcNAc-(1->4)-Mur2Ac(oyl-L-Ala-gamma-D-O-P-Glu-L-Lys-D-Ala-D-Ala)-di-trans,octa-cis-undecaprenyl diphosphate + ADP [RHEA:59488]
  beta-D-GlcNAc-(1->4)-Mur2Ac(oyl-L-Ala-gamma-D-O-P-Glu-L-Lys-D-Ala-D-Ala)-di-trans,octa-cis-undecaprenyl diphosphate + NH4(+) = beta-D-GlcNAc-(1->4)-Mur2Ac(oyl-L-Ala-D-isoglutaminyl-L-Lys-D-Ala-D-Ala)-di-trans,octa-cis-undecaprenyl diphosphate + phosphate + H(+) [RHEA:57932]
Other members. Genes: yciB (CLSA_c00250, U5MJW5), mviN (CLSA_c12320, U5MNR2), CLSA_c14890 (U5MNY7), CLSA_c14900 (U5MPJ3), dacF1 (CLSA_c06490, U5MQF1), CLSA_c31580 (U5MTK5), CLSA_c37170 (U5MVV5), dacF2 (CLSA_c26360, U5MVY5), CLSA_c31610 (U5MXE4)
